Aliivibrio_sp__A31_bc75__testmultiplegenomes_RAST_fbamodel_SEED_model (TheMEMOLab/SalmonMicrobialGenomeAtlas_SMGA): Galactose metabolism
Organism: Aliivibrio sp.
11 reactions and 15 genes.
The model file names no subsystems; reactions are grouped by the subsystem or pathway that their identifiers have in BiGG, VMH, KEGG or MetaCyc, so a group may be only a fragment of its pathway.

- ATP + D-Tagatose 6-phosphate <-> ADP + H+ + D-Tagatose 1,6-biphosphate in the cytosol_0. ATP:D-tagatose-6-phosphate 1-phosphotransferase (EC 2.7.1.11, 2.7.1.144, 2.7.1.56), encoded by Aliivibrio_sp._A31_bc75__testmultiplegenomes.RAST.CDS.2116.
- UDP-glucose <-> UDP-galactose in the cytosol_0. UDPglucose 4-epimerase (EC 5.1.3.2), encoded by Aliivibrio_sp._A31_bc75__testmultiplegenomes.RAST.CDS.1697 or Aliivibrio_sp._A31_bc75__testmultiplegenomes.RAST.CDS.2870 or Aliivibrio_sp._A31_bc75__testmultiplegenomes.RAST.CDS.3136 or Aliivibrio_sp._A31_bc75__testmultiplegenomes.RAST.CDS.1702.
- UDP-glucose + D-Galactose 1-phosphate <-> UDP-galactose + Glucose-1-phosphate in the cytosol_0. UDPglucose:alpha-D-galactose-1-phosphate uridylyltransferase (EC 2.7.7.12), encoded by Aliivibrio_sp._A31_bc75__testmultiplegenomes.RAST.CDS.2852 or Aliivibrio_sp._A31_bc75__testmultiplegenomes.RAST.CDS.3137.
- Dulcose + Protein N-pros-phosphohistidine <-> Galactitol 1-phosphate + Protein histidine in the cytosol_0. Protein-N(pai)-phosphohistidine:sugar N(pai)-phosphotransferase (EC 2.7.1.69), encoded by Aliivibrio_sp._A31_bc75__testmultiplegenomes.RAST.CDS.4219 or Aliivibrio_sp._A31_bc75__testmultiplegenomes.RAST.CDS.3215 or (Aliivibrio_sp._A31_bc75__testmultiplegenomes.RAST.CDS.3056 or Aliivibrio_sp._A31_bc75__testmultiplegenomes.RAST.CDS.3863).
- H2O + N-Acetyl-D-galactosamine 6-phosphate <-> Acetate + D-Galactosamine 6-phosphate in the cytosol_0. N-Acetyl-D-galactosamine 6-phosphate amidohydrolase (EC 3.5.1.25), encoded by Aliivibrio_sp._A31_bc75__testmultiplegenomes.RAST.CDS.1066 or Aliivibrio_sp._A31_bc75__testmultiplegenomes.RAST.CDS.1222.
- H2O + Stachyose -> Galactose + Melitose in the cytosol_0. a-galactosidase (stachyose) (EC 3.2.1.22), encoded by Aliivibrio_sp._A31_bc75__testmultiplegenomes.RAST.CDS.273.
- H2O + Melibiose <-> D-Glucose + Galactose in the cytosol_0. melibiose galactohydrolase (EC 3.2.1.22), encoded by Aliivibrio_sp._A31_bc75__testmultiplegenomes.RAST.CDS.273.
- ATP + Galactose -> ADP + H+ + D-Galactose 1-phosphate in the cytosol_0. ATP:D-galactose 1-phosphotransferase (EC 2.7.1.6), encoded by Aliivibrio_sp._A31_bc75__testmultiplegenomes.RAST.CDS.3138.
- UTP + D-Galactose 1-phosphate -> PPi + UDP-galactose in the cytosol_0. UTP alpha D galactose 1 phosphate uridylyltransferase (EC 2.7.7.10), encoded by Aliivibrio_sp._A31_bc75__testmultiplegenomes.RAST.CDS.2852 or Aliivibrio_sp._A31_bc75__testmultiplegenomes.RAST.CDS.3137.
- H2O + Melitose -> Sucrose + Galactose in the cytosol_0. Raffinose galactohydrolase (EC 3.2.1.22), encoded by Aliivibrio_sp._A31_bc75__testmultiplegenomes.RAST.CDS.273.
- H2O + Manninotriose -> Galactose + Melibiose in the cytosol_0. rxn03838 (EC 3.2.1.22), encoded by Aliivibrio_sp._A31_bc75__testmultiplegenomes.RAST.CDS.273.